Organism: Pseudoxanthomonas wuyuanensis. Proteins placed by automatic annotation (unreviewed entries).

Sub-pathway: iminoaspartate from L-aspartate (oxidase route)
Step 1 of 1: L-aspartate oxidase (EC 1.4.3.16). Genes: SAMN06296416_101796 (A0A286CZ41)
  L-aspartate + O2 = iminosuccinate + H2O2 [RHEA:25876]

Sub-pathway: quinolinate from L-kynurenine
Step 1 of 3: kynurenine 3-monooxygenase (EC 1.14.13.9). Genes: kmo (SAMN06296416_101517, A0A286CXW8)
  L-kynurenine + NADPH + O2 + H(+) = 3-hydroxy-L-kynurenine + NADP(+) + H2O [RHEA:20545]
Step 2 of 3: kynureninase (EC 3.7.1.3). Genes: kynU (SAMN06296416_101518, A0A286CXW4)
  L-kynurenine + H2O = anthranilate + L-alanine + H(+) [RHEA:16813]
  3-hydroxy-L-kynurenine + H2O = 3-hydroxyanthranilate + L-alanine + H(+) [RHEA:25143]
Step 3 of 3: 3-hydroxyanthranilate 3,4-dioxygenase (EC 1.13.11.6). Genes: nbaC (SAMN06296416_101532, A0A286CXZ0)
  3-hydroxyanthranilate + O2 = (2Z,4Z)-2-amino-3-carboxymuconate 6-semialdehyde [RHEA:17953]

Sub-pathway: quinolinate from iminoaspartate
Step 1 of 1: quinolinate synthase (EC 2.5.1.72). Genes: nadA (SAMN06296416_101795, A0A286CZ71)
  iminosuccinate + dihydroxyacetone phosphate = quinolinate + phosphate + 2 H2O + H(+) [RHEA:25888]

Sub-pathway: nicotinate D-ribonucleotide from quinolinate
Step 1 of 1: nicotinate-nucleotide diphosphorylase (carboxylating) (EC 2.4.2.19). Genes: SAMN06296416_11018 (A0A286DCZ5)
  nicotinate beta-D-ribonucleotide + CO2 + diphosphate = quinolinate + 5-phospho-alpha-D-ribose 1-diphosphate + 2 H(+) [RHEA:12733]

Sub-pathway: deamido-NAD(+) from nicotinate D-ribonucleotide
Step 1 of 1: nicotinate-nucleotide adenylyltransferase (EC 2.7.7.18). Genes: nadD (SAMN06296416_10429, A0A286D6Z5)
  nicotinate beta-D-ribonucleotide + ATP + H(+) = deamido-NAD(+) + diphosphate [RHEA:22860]

Sub-pathway: NAD(+) from deamido-NAD(+) (L-Gln route)
Step 1 of 1: NAD(+) synthase (glutamine-hydrolyzing) (EC 6.3.5.1). Genes: nadE (SAMN06296416_102449, A0A286D4H4)
  deamido-NAD(+) + L-glutamine + ATP + H2O = L-glutamate + AMP + diphosphate + NAD(+) + H(+) [RHEA:24384]

Sub-pathway: NAD(+) from deamido-NAD(+) (ammonia route)
Step 1 of 1: NAD(+) synthase (EC 6.3.1.5). Genes: nadE (SAMN06296416_101608, A0A286CYD2)
  deamido-NAD(+) + NH4(+) + ATP = AMP + diphosphate + NAD(+) + H(+) [RHEA:21188]

Pathway: NAD(+) biosynthesis (cofactor biosynthesis) in Pseudoxanthomonas wuyuanensis.
